Regulon: Scf00478.g18314 targets
Species: Utricularia gibba
Database: PlantRegMap
Method: promoter motif matches that lie in conserved elements or pass the FunTFBS conservation filter

Targets with a functional binding site (FunTFBS) (14):
Scf00905.g22624 Scf00784.g21729 Scf00018.g2574 Scf00042.g4826 Scf00082.g7461 Scf00149.g10598 Scf00978.g23079 Scf00077.g7164 Scf01141.g23907 Scf00190.g11992 Scf00790.g21783 Scf00149.g10600 Scf00105.g8728 Scf00548.g19320

Targets with a motif in a conserved element (37):
Scf00244.g13624 Scf00392.g16847 Scf00078.g7251 Scf00745.g21369 Scf00392.g16846 Scf00197.g12241 Scf00236.g13440 Scf00555.g19402 Scf00034.g4185 Scf00066.g6590 Scf00076.g7095 Scf00124.g9637 Scf00025.g3308 Scf01020.g23298 Scf00011.g1736 Scf00143.g10373 Scf00030.g3792 Scf00950.g22904 Scf00018.g2618 Scf00025.g3307 Scf00956.g22951 Scf00038.g4479 Scf00399.g16991 Scf00124.g9626 Scf00108.g8858
Scf00004.g833 Scf00411.g17206 Scf00017.g2417 Scf00164.g11214 Scf00016.g2375 Scf00297.g14941 Scf01061.g23518 Scf00022.g3015 Scf00022.g3014 Scf00149.g10599 Scf00217.g12911 Scf00072.g6883
